Organism: Paraburkholderia antibiotica. Proteins placed by automatic annotation (unreviewed entries).

Sub-pathway: 7,8-diaminononanoate from 8-amino-7-oxononanoate (SAM route)
Step 1 of 1: adenosylmethionine--8-amino-7-oxononanoate transaminase (EC 2.6.1.62). Genes: bioA (HHL14_20975, A0A7X9X857)
  (8S)-8-amino-7-oxononanoate + S-adenosyl-L-methionine = S-adenosyl-4-methylsulfanyl-2-oxobutanoate + (7R,8S)-7,8-diammoniononanoate [RHEA:16861]

Sub-pathway: biotin from 7,8-diaminononanoate
Step 1 of 2: dethiobiotin synthase (EC 6.3.3.3). Genes: bioD (HHL14_20985, A0A7X9X8B9)
  (7R,8S)-7,8-diammoniononanoate + CO2 + ATP = (4R,5S)-dethiobiotin + ADP + phosphate + 3 H(+) [RHEA:15805]
Step 2 of 2: biotin synthase (EC 2.8.1.6). Genes: bioB (HHL14_20990, A0A7X9X881)
  (4R,5S)-dethiobiotin + (sulfur carrier)-SH + 2 reduced [2Fe-2S]-[ferredoxin] + 2 S-adenosyl-L-methionine = (sulfur carrier)-H + biotin + 2 5'-deoxyadenosine + 2 L-methionine + 2 oxidized [2Fe-2S]-[ferredoxin] [RHEA:22060]

Not placed at a step:
Member: malonyl-[acyl-carrier protein] O-methyltransferase (EC 2.1.1.197). Genes: bioC (HHL14_20575, A0A7X9ZYI0)
  malonyl-[ACP] + S-adenosyl-L-methionine = malonyl-[ACP] methyl ester + S-adenosyl-L-homocysteine [RHEA:17105]
Member: 8-amino-7-oxononanoate synthase (EC 2.3.1.47). Genes: bioF (HHL14_20980, A0A7X9X871)
  6-carboxyhexanoyl-[ACP] + L-alanine + H(+) = (8S)-8-amino-7-oxononanoate + holo-[ACP] + CO2 [RHEA:42288]

Pathway: biotin biosynthesis (cofactor biosynthesis) in Paraburkholderia antibiotica.
